One subsystem of Aeromonas_bestiarum_S24_bc24_testmultiplegenomes (TheMEMOLab/SalmonMicrobialGenomeAtlas_SMGA), a genome-scale metabolic model of Aeromonas bestiarum: 12 reactions and 13 genes.
The model file names no subsystems; reactions are grouped by the subsystem or pathway that their identifiers have in BiGG, VMH, KEGG or MetaCyc, so a group may be only a fragment of its pathway.

reaction | equation | compartment | EC | gene rule | PMID
GTP 8 9 hydrolase | H2O + GTP → Formamidopyrimidine nucleoside triphosphate | cytosol | 3.5.4.16 | Aeromonas_bestiarum_S24_bc24__testmultiplegenomes.RAST.CDS.3461 | -
formamidopyrimidine nucleoside triphosphate amidohydrolase | H2O + Formamidopyrimidine nucleoside triphosphate ⇌ H+ + Formate + 2,5-Diaminopyrimidine nucleoside triphosphate | cytosol | 3.5.4.16 | Aeromonas_bestiarum_S24_bc24__testmultiplegenomes.RAST.CDS.3461 | -
2 5 Diaminopyrimidine nucleoside triphosphate mutase | 2,5-Diaminopyrimidine nucleoside triphosphate ⇌ 2,5-Diamino-6-(5-triphosphoryl-3,4-trihydroxy-2-oxopentyl)- amino-4-oxopyrimidine | cytosol | 3.5.4.16 | Aeromonas_bestiarum_S24_bc24__testmultiplegenomes.RAST.CDS.3461 | -
2 Amino 4 hydroxy 6 erythro 1 2 3 trihydroxypropyl dihydropteridine triphosphate hydrolase | 2,5-Diamino-6-(5-triphosphoryl-3,4-trihydroxy-2-oxopentyl)- amino-4-oxopyrimidine → H2O + 2-Amino-4-hydroxy-6-(erythro-1,2,3-trihydroxypropyl)dihydropteridine triphosphate | cytosol | 3.5.4.16 | Aeromonas_bestiarum_S24_bc24__testmultiplegenomes.RAST.CDS.2171 or Aeromonas_bestiarum_S24_bc24__testmultiplegenomes.RAST.CDS.3461 | -
2 Amino 4 hydroxy 6 erythro 1 2 3 trihydroxypropyl dihydropteridine triphosphate phosphohydrolase alkaline optimum | 3 H2O + 2-Amino-4-hydroxy-6-(erythro-1,2,3-trihydroxypropyl)dihydropteridine triphosphate → 3 H+ + 3 Phosphate + Dihydroneopterin | cytosol | 3.1.3.1 | Aeromonas_bestiarum_S24_bc24__testmultiplegenomes.RAST.CDS.2208 or Aeromonas_bestiarum_S24_bc24__testmultiplegenomes.RAST.CDS.2209 | -
2 amino 4 hydroxy 6 D erythro 1 2 3 trihydroxypropyl 7 8 dihydropteridine glycolaldehyde lyase | Dihydroneopterin ⇌ 6-hydroxymethyl dihydropterin + Glycolaldehyde | cytosol | 4.1.2.25 | Aeromonas_bestiarum_S24_bc24__testmultiplegenomes.RAST.CDS.1141 | -
2 amino 4 hydroxy 6 hydroxymethyl 7 8 dihydropteridine 4 aminobenzoate 2 amino 4 hydroxydihydropteridine 6 methenyltransferase | 4-Aminobenzoate + 6-hydroxymethyl dihydropterin ⇌ H2O + Dihydropteroate | cytosol | 2.5.1.15 | Aeromonas_bestiarum_S24_bc24__testmultiplegenomes.RAST.CDS.1692 or (Aeromonas_bestiarum_S24_bc24__testmultiplegenomes.RAST.CDS.1140 or Aeromonas_bestiarum_S24_bc24__testmultiplegenomes.RAST.CDS.887 or Aeromonas_bestiarum_S24_bc24__testmultiplegenomes.RAST.CDS.1436) | -
7 8 dihydropteroate L glutamate ligase ADP forming | ATP + L-Glutamate + Dihydropteroate → H+ + ADP + Phosphate + 7,8-Dihydrofolate | cytosol | 6.3.2.12, 6.3.2.17 | Aeromonas_bestiarum_S24_bc24__testmultiplegenomes.RAST.CDS.2389 and Aeromonas_bestiarum_S24_bc24__testmultiplegenomes.RAST.CDS.2389 | -
ATP 2 amino 4 hydroxy 6 hydroxymethyl 7 8 dihydropteridine 6 pyrophosphotransferase | ATP + 6-hydroxymethyl dihydropterin → H+ + AMP + 6-hydroxymethyl-dihydropterin pyrophosphate | cytosol | 2.7.6.3 | Aeromonas_bestiarum_S24_bc24__testmultiplegenomes.RAST.CDS.1140 or Aeromonas_bestiarum_S24_bc24__testmultiplegenomes.RAST.CDS.1436 or Aeromonas_bestiarum_S24_bc24__testmultiplegenomes.RAST.CDS.887 | -
2 amino 4 hydroxy 6 hydroxymethyl 7 8 dihydropteridine diphosphate 4 aminobenzoate 2 amino 4 hydroxydihydropteridine 6 methenyltransferase | 4-Aminobenzoate + 6-hydroxymethyl-dihydropterin pyrophosphate → H+ + Diphosphate + Dihydropteroate | cytosol | 2.5.1.15 | Aeromonas_bestiarum_S24_bc24__testmultiplegenomes.RAST.CDS.1692 or (Aeromonas_bestiarum_S24_bc24__testmultiplegenomes.RAST.CDS.1436 or Aeromonas_bestiarum_S24_bc24__testmultiplegenomes.RAST.CDS.887 or Aeromonas_bestiarum_S24_bc24__testmultiplegenomes.RAST.CDS.1140) | -
chorismate L glutamine aminotransferase | L-Glutamine + Chorismate ⇌ L-Glutamate + 4-amino-4-deoxychorismate | cytosol | 2.6.1.85 | Aeromonas_bestiarum_S24_bc24__testmultiplegenomes.RAST.CDS.1812 or Aeromonas_bestiarum_S24_bc24__testmultiplegenomes.RAST.CDS.2701 | -
4 amino 4 deoxychorismate pyruvate lyase | 4-amino-4-deoxychorismate → H+ + Pyruvate + 4-Aminobenzoate | cytosol | 4.1.3.38 | Aeromonas_bestiarum_S24_bc24__testmultiplegenomes.RAST.CDS.2878 | -

Subsystem: Folate biosynthesis